Selenocysteinyl-tRNA(Sec) biosynthesis in Sanguibacter antarcticus

Class: Aminoacyl-tRNA biosynthesis. Proteins placed by automatic annotation (unreviewed entries).

Sub-pathway: L-seryl-tRNA(Sec) from L-serine and tRNA(Sec)
Step 1 of 1: serine--tRNA ligase (EC 6.1.1.11). Genes: serS (ATL42_2484, A0A2A9E689)
  tRNA(Ser) + L-serine + ATP = L-seryl-tRNA(Ser) + AMP + diphosphate + H(+) [RHEA:12292]
  tRNA(Sec) + L-serine + ATP = L-seryl-tRNA(Sec) + AMP + diphosphate + H(+) [RHEA:42580]
